cuticular wax biosynthesis

Organism: Saccharum spontaneum
Source: WildsugarcaneCyc enzyme list, placed on PMN pathways by enzyme name (computationally predicted pathway/genome database)

Identifier: PWY-282
Pathway class: Epidermal Structures; Fatty Acid and Lipid Biosynthesis
Linked pathways: a very-long-chain fatty acyl-CoA -> very long chain fatty acid biosynthesis I
Evidence in the reference record: experimental
References: PMID 10330468, 16980563, 18621978, 17905869

Summary (from the reference record of this pathway):
Above-ground epidermal surfaces of vascular plants are covered by a lipophilic layer known as the cuticle. Plant cuticles are composed of cutin (cutin biosynthesis) and cuticular wax. The major components of cuticular wax are very long chain fatty acids (chain length is greater than 18 carbon) and very long chain fatty acid derived aldehydes, alkanes, secondary alcohols, ketones, primary alcohols, and wax esters. The composition of cuticular wax varies among species and even within species in different tissues and at different developmental stages.

Reactions in order:
1. a very-long-chain fatty acyl-CoA + NADPH + H+ => a very-long-chain fatty aldehyde + coenzyme A + NADP+ (EC 1.2.1; RXN-1021)
   no enzyme is linked to this step in the database
2. a very-long-chain fatty aldehyde => an alkane + carbon monoxide (EC 4.1.99.5; RXN-1025)
   enzyme: fatty aldehyde decarbonylase, encoded by SSPON.04G0017010-3C, SSPON.01G0019190-3C, SSPON.04G0017010-4D, SSPON.01G0019190-4D, SSPON.01G0043770-2D, SSPON.01G0059860-1D, SSPON.02G0014360-1A, SSPON.02G0014360-1P, SSPON.02G0014360-2P, SSPON.01G0019190-2B, SSPON.01G0043770-1B, SSPON.04G0030850-2D, SSPON.04G0017010-1P, SSPON.04G0017010-2P, SSPON.02G0014360-2C, SSPON.04G0017010-3P, SSPON.04G0017010-4P, SSPON.04G0008150-1A, SSPON.04G0017010-1A, SSPON.02G0014360-3D, SSPON.04G0008150-1P, SSPON.04G0008150-2B, SSPON.04G0017010-2B, SSPON.04G0030840-1C, SSPON.04G0030840-1P, SSPON.04G0030850-1C, SSPON.01G0019190-1A
3. an alkane => a secondary alcohol (RXN-1022)
   enzyme: midchain alkane hydroxylase, encoded by SSPON.03G0022340-1A, SSPON.03G0022340-2B, SSPON.01G0002330-2C, SSPON.03G0022340-3C, SSPON.03G0022340-4D
4. a secondary alcohol + an oxidized electron carrier => a ketone + a reduced two electron carrier (EC 1.1.99; RXN-1023)
   no enzyme is linked to this step in the database
5. a very-long-chain fatty acyl-CoA + 2 NADPH + 2 H+ => a very-long-chain fatty alcohol + 2 NADP+ + coenzyme A (EC 1.2.1; RXNQT-4192)
   no enzyme is linked to this step in the database
6. a very-long-chain fatty alcohol + a long-chain fatty acyl-CoA => a wax ester + coenzyme A (EC 2.3.1.75; RXNQT-4193)
   no enzyme is linked to this step in the database

Genes (32): SSPON.04G0017010-3C, SSPON.01G0019190-3C, SSPON.04G0017010-4D, SSPON.01G0019190-4D, SSPON.01G0043770-2D, SSPON.01G0059860-1D, SSPON.02G0014360-1A, SSPON.02G0014360-1P, SSPON.02G0014360-2P, SSPON.01G0019190-2B, SSPON.01G0043770-1B, SSPON.04G0030850-2D, SSPON.04G0017010-1P, SSPON.04G0017010-2P, SSPON.02G0014360-2C, SSPON.04G0017010-3P, SSPON.04G0017010-4P, SSPON.04G0008150-1A, SSPON.04G0017010-1A, SSPON.02G0014360-3D, SSPON.04G0008150-1P, SSPON.04G0008150-2B, SSPON.04G0017010-2B, SSPON.04G0030840-1C, SSPON.04G0030840-1P, SSPON.04G0030850-1C, SSPON.01G0019190-1A, SSPON.03G0022340-1A, SSPON.03G0022340-2B, SSPON.01G0002330-2C, SSPON.03G0022340-3C, SSPON.03G0022340-4D
